A KEGG organism pathway
Organism: Aliivibrio salmonicida (Prokaryotes > Bacteria > other Gammaproteobacteria > Aliivibrio)
Derived from the reference map by orthology, which does not show that the pathway is active here.

[Reactions]
  O-1-Alk-1-enyl-2-acyl-sn-glycero-3-phosphoethanolamine => 1-(1-Alkenyl)-sn-glycero-3-phosphoethanolamine. O-1-Alk-1-enyl-2-acyl-sn-glycero-3-phosphoethanolamine + H2O <=> 1-(1-Alkenyl)-sn-glycero-3-phosphoethanolamine + Carboxylate (R07379, EC 3.1.1.4). Catalysed by phospholipase A1/A2: VSAL_I1995.
  1-Radyl-2-acyl-sn-glycero-3-phosphocholine => 1-Organyl-2-lyso-sn-glycero-3-phosphocholine. 1-Radyl-2-acyl-sn-glycero-3-phosphocholine + H2O <=> 1-Organyl-2-lyso-sn-glycero-3-phosphocholine + Carboxylate (R07387, EC 3.1.1.4). Catalysed by phospholipase A1/A2: VSAL_I1995.

This pathway is Ether lipid metabolism - Aliivibrio salmonicida.
KEGG pathway vsa00565
Class: Metabolism > Lipid metabolism
